Purine nucleoside salvage in Vescimonas fastidiosa

Class: Purine metabolism. Proteins placed by automatic annotation (unreviewed entries).

Member: purine-nucleoside phosphorylase (EC 2.4.2.1). Genes: pupG (MM35RIKEN_01830, A0A810PXU4)
  a purine 2'-deoxy-D-ribonucleoside + phosphate = a purine nucleobase + 2-deoxy-alpha-D-ribose 1-phosphate [RHEA:36431]
